A KEGG organism pathway
Organism: Silurus meridionalis (southern catfish) (Eukaryotes > Animals > Fishes > Siluriformes)
Projected from a reference pathway through KEGG orthologs, so not all of it need apply to this organism.

## Reaction sequence 1
Step 1: [Protein]-L-serine => (Xyl)1 (Ser)1. UDP-D-xylose + [Protein]-L-serine <=> UDP + G00154 (R05925, EC 2.4.2.26). Catalysed by protein xylosyltransferase: xylt2 (124396920), xylt1 (124397033).
Step 2: (Xyl)1 (Ser)1 => (Gal)1 (Xyl)1 (Ser)1. UDP-D-galactose + G00154 <=> UDP + G00155 (R05926, EC 2.4.1.133). Catalysed by xylosylprotein 4-beta-galactosyltransferase: b4galt7 (124385562).
Step 3: (Gal)1 (Xyl)1 (Ser)1 => (Gal)2 (Xyl)1 (Ser)1. UDP-D-galactose + G00155 <=> UDP + G00156 (R05927, EC 2.4.1.134). Catalysed by galactosylxylosylprotein 3-beta-galactosyltransferase: b3galt6 (124402544).
Step 4: (Gal)2 (Xyl)1 (Ser)1 => (Gal)2 (GlcA)1 (Xyl)1 (Ser)1. UDP-D-glucuronate + G00156 <=> UDP + G00157 (R05928, EC 2.4.1.135). Catalysed by galactosylgalactosylxylosylprotein 3-beta-glucuronosyltransferase 3: b3gat3 (124387453).

## Reaction sequence 2
Step 1: (Gal)2 (GlcA)1 (Xyl)1 (Ser)1 => (Gal)2 (GlcA)1 (GlcNAc)1 (Xyl)1 (Ser)1. UDP-N-acetyl-D-glucosamine + G00157 <=> UDP + G00162 (R05930, EC 2.4.1.223). Catalysed by alpha-1,4-N-acetylglucosaminyltransferase EXTL3: extl3 (124377167).
Step 2: (Gal)2 (GlcA)1 (GlcNAc)1 (Xyl)1 (Ser)1 => (Gal)2 (GlcA)2 (GlcNAc)1 (Xyl)1 (Ser)1. UDP-D-glucuronate + G00162 <=> UDP + G00163 (R05935, EC 2.4.1.225). Catalysed by glucuronyl/N-acetylglucosaminyl transferase EXT1: ext1b (124375785), 124375938, 124401370, ext1a (124403868); glucuronyl/N-acetylglucosaminyl transferase EXT2: ext2 (124390802).
Step 3: (Gal)2 (GlcA)2 (GlcNAc)1 (Xyl)1 (Ser)1 => (Gal)2 (GlcA)2 (GlcNAc)2 (Xyl)1 (Ser)1. UDP-N-acetyl-D-glucosamine + G00163 <=> UDP + G00164 (R05936, EC 2.4.1.224). Catalysed by alpha-1,4-N-acetylglucosaminyltransferase EXTL3: extl3.

## Further reactions
* G00164 + UDP-D-glucuronate <=> G00165 + UDP (R10138, EC 2.4.1.225). Catalysed by glucuronyl/N-acetylglucosaminyl transferase EXT1: ext1b, 124375938, 124401370, ext1a; glucuronyl/N-acetylglucosaminyl transferase EXT2: ext2.
* G00165 + UDP-N-acetyl-D-glucosamine <=> G13062 + UDP (R10139, EC 2.4.1.224). Catalysed by glucuronyl/N-acetylglucosaminyl transferase EXT1: ext1b, 124375938, 124401370, ext1a; glucuronyl/N-acetylglucosaminyl transferase EXT2: ext2.

## Other genes on the map
* hs3st1l1 (124378282): heparan sulfate (glucosamine) 3-O-sulfotransferase 1-like1 [K01024; EC 2.8.2.23]
* hs3st1l2 (124380301): heparan sulfate (glucosamine) 3-O-sulfotransferase 1-like 2 [K01024; EC 2.8.2.23]
* hs3st1 (124397287): heparan sulfate glucosamine 3-O-sulfotransferase 1 [K01024; EC 2.8.2.23]
* glceb (124379867): D-glucuronyl C5-epimerase B isoform X1 [K01793; EC 5.1.3.17]
* glcea (124391984): glucuronic acid epimerase a [K01793; EC 5.1.3.17]
* hs2st1b (124391913): heparan sulfate 2-O-sulfotransferase HS2ST1 [K02513; EC 2.8.2.-]
* hs2st1a (124394225): heparan sulfate 2-O-sulfotransferase HS2ST1 [K02513; EC 2.8.2.-]
* hs6st1b (124375542): heparan sulfate 6-O-sulfotransferase HS6ST1 [K02514; EC 2.8.2.-]
* hs6st1a (124387336): heparan sulfate 6-O-sulfotransferase HS6ST1 [K02514; EC 2.8.2.-]
* ndst1a (124392326): bifunctional heparan sulfate N-deacetylase\/N-sulfotransferase 1 [K02576; EC 3.5.1.-, 2.8.2.8]
* ndst1b (124397820): bifunctional heparan sulfate N-deacetylase\/N-sulfotransferase 1b [K02576; EC 3.5.1.-, 2.8.2.8]
* ndst2b (124388817): bifunctional heparan sulfate N-deacetylase\/N-sulfotransferase 2 [K02577; EC 3.5.1.-, 2.8.2.8]
* ndst2a (124400584): LOW QUALITY PROTEIN: bifunctional heparan sulfate N-deacetylase\/N-sulfotransferase 2 [K02577; EC 3.5.1.-, 2.8.2.8]
* ndst3 (124381311): bifunctional heparan sulfate N-deacetylase\/N-sulfotransferase 4 [K02579; EC 3.5.1.-, 2.8.2.8]
* hs3st2 (124375707): heparan sulfate glucosamine 3-O-sulfotransferase 2 [K07808; EC 2.8.2.29]
* hs3st3l (124388448): heparan sulfate (glucosamine) 3-O-sulfotransferase 3-like [K07809; EC 2.8.2.30]
* 124389214: heparan sulfate glucosamine 3-O-sulfotransferase 3B1-like [K07809; EC 2.8.2.30]
* 124389405: heparan sulfate glucosamine 3-O-sulfotransferase 3A1-like [K07809; EC 2.8.2.30]
* hs3st3b1a (124397166): heparan sulfate glucosamine 3-O-sulfotransferase 3B1a [K07809; EC 2.8.2.30]
* hs6st2 (124386441): heparan sulfate 6-O-sulfotransferase HS6ST2 [K08102; EC 2.8.2.-]
* hs6st3b (124380212): heparan sulfate 6-O-sulfotransferase HS6ST3 [K08103; EC 2.8.2.-]
* 124401576: heparan sulfate glucosamine 3-O-sulfotransferase 5-like [K08104; EC 2.8.2.23]

Name of this pathway: Glycosaminoglycan biosynthesis - heparan sulfate / heparin - Silurus meridionalis (southern catfish)
KEGG pathway smeo00534
Class: Metabolism > Glycan biosynthesis and metabolism

Heparan sulfate (HS) and heparin (Hep) are glycosaminoglycans with repeating disaccharide units that consist of alternating residues of alpha-D-glucosamine (GlcN) and uronic acid, the latter being either beta-D-glucuronic acid (GlcA) or alpha-L-iduronic acid (IdoA). In these sugar residues, sulfation modification may be performed at various positions. Structural studies show that Hep possesses a higher degree of sulfation than HS. The biosynthesis of HS/Hep occurs with the addition of the first GlcNAc residue by EXTL3 glycosyltransferase after completion of tetrasaccharide linkage region attached to serine residue of a core protein. The chain polymeraization is then catalyzed by EXT1 and EXT2 transferases. As the chain polymerizes, HS/Hep undergoes a series of modification reactions including N-deacetylation, N-sulfation, epimerization, and subsequently O-sulfation. As final products of biosynthesis, HS is present in the form of hepran sulfate proteoglycan (HSPG) whereas Hep exists as a sugar chain without a core protein. The proteoglycan families with HS, as well as CS (chondroitin sulfate), DS (dermatan sulfate), and KS (keratan sulfate), are composed of two main types depending on the subcellular locations: cell membrane and extracellular matrix. HS/Hep has been shown to bind to a variety of molecules, such as growth factors, chemokines, morphogens, and extracellular matrix components.

## Modules complete in this genome
* Glycosaminoglycan biosynthesis, linkage tetrasaccharide (M00057)
* Glycosaminoglycan biosynthesis, heparan sulfate backbone (M00059)
